A KEGG organism pathway
Organism: Macrococcoides canis (Prokaryotes > Bacteria > Bacilli > Macrococcoides)
Projected from a reference pathway through KEGG orthologs, so not all of it need apply to this organism.

[Reaction sequence 1]
Step 1: L-Serine => O-Acetyl-L-serine. L-Serine + Acetyl-CoA <=> O-Acetyl-L-serine + CoA (R00586, EC 2.3.1.30). Catalysed by serine O-acetyltransferase: cysE (MCCS_24310).
Step 2: O-Acetyl-L-serine + Hydrogen sulfide => L-Cysteine. O-Acetyl-L-serine + Hydrogen sulfide <=> L-Cysteine + Acetate (R00897, EC 2.5.1.47). Catalysed by cysteine synthase: cysK (MCCS_24650).

[Further reactions]
- Thiosulfate => Tetrathionate. 2 Thiosulfate + Decylubiquinone <=> Tetrathionate + Decylubiquinol (R07177, EC 1.8.5.2). Catalysed by thiosulfate dehydrogenase (quinone) large subunit: MCCS_01210, MCCS_24870.
- 3'-Phosphoadenylyl sulfate => Adenylyl sulfate. 3'-Phosphoadenylyl sulfate + H2O <=> Adenylyl sulfate + Orthophosphate (R00508, EC 3.1.3.7). Catalysed by bifunctional oligoribonuclease and PAP phosphatase NrnA: nrnA_2 (MCCS_17840).
- L-Homocysteine => Hydrogen sulfide. L-Homocysteine + H2O <=> Hydrogen sulfide + Ammonia + 2-Oxobutanoate (R01283, EC 4.4.1.2). Catalysed by cystathionine gamma-lyase / homocysteine desulfhydrase: mccB (MCCS_23060).
- Hydrogen sulfide => Polysulfide. n Hydrogen sulfide + n Quinone <=> Polysulfide + n Hydroquinone (R10152, EC 1.8.5.4). Catalysed by sulfide:quinone oxidoreductase: fccB (MCCS_03780).
- Thiosulfate => Sulfite. Thiosulfate + Cyanide ion <=> Sulfite + Thiocyanate (R01931, EC 2.8.1.1). Catalysed by thiosulfate/3-mercaptopyruvate sulfurtransferase: sseA (MCCS_12720).
- L-Homoserine => O-Succinyl-L-homoserine. Succinyl-CoA + L-Homoserine <=> CoA + O-Succinyl-L-homoserine (R01777, EC 2.3.1.46). Catalysed by homoserine O-succinyltransferase/O-acetyltransferase: metA (MCCS_01380).

This pathway is Sulfur metabolism - Macrococcoides canis.
KEGG pathway mcak00920
Class: Metabolism > Energy metabolism

[Modules complete in this genome]
- Cysteine biosynthesis, serine => cysteine (M00021)
